A KEGG organism pathway
Organism: Arvicola amphibius (Eurasian water vole) (Eukaryotes > Animals > Mammals > Rodents)
Projected from a reference pathway through KEGG orthologs, so not all of it need apply to this organism.

## Interactions and regulation (reference wiring, genes placed by orthology)
Key: -> activation, -| inhibition, => induced expression, =| repressed expression, --- binding, -+- dissociation, ..> indirect effect, -/- lost interaction, ... state change.
[Protein]-N(epsilon)-(carboxymethyl)lysine/[Protein]-N(epsilon)-(carboxyethyl)lysine/[Protein]-pyrraline -> Olr1; Ager
Ager -> Hydrogen peroxide/Superoxide (indirect effect)
Ager -> the complex of Rac1/119814535 [RAC1] + Nox1/Cybb + 119802000 [CYBA] + Ncf1 + Ncf2 + Ncf4 (indirect effect)
the complex of Rac1/119814535 [RAC1] + Nox1/Cybb + 119802000 [CYBA] + Ncf1 + Ncf2 + Ncf4 -> Hydrogen peroxide/Superoxide
Hydrogen peroxide/Superoxide -> Src (indirect effect)
Src -> Rac1/119814535 [RAC1]; Cdc42/119806427 [CDC42]; Hras group (Hras, Kras, Nras, 119804230 [KRAS])
Src -> Jak2 (indirect effect)
Jak2 -> Stat3 (phosphorylation)
Hras group -> Mapk3/Mapk1; Mapk11 group (Mapk11, Mapk12, Mapk13, Mapk14)
Mapk11 group -> Nfkb1/Rela (indirect effect)
Nfkb1/Rela =| Nos3; Bcl2
Nfkb1/Rela -> Sele; Selp; Icam1; Vcam1; 119812596 [CCL2]/119812726 [CCL2]; Mmp9/119810622 [MMP1]/119810022 [MMP3]; Fas; Il1b; Il6; Tnf
Mapk3/Mapk1 -> Nfkb1/Rela (indirect effect)
Cdc42/119806427 [CDC42] -> Map2k4/Map2k7; Map2k3/Map2k6
Map2k3/Map2k6 -> Mapk11 group (phosphorylation)
Map2k4/Map2k7 -> Mapk9/Mapk10/Mapk8 (phosphorylation)
Mapk9/Mapk10/Mapk8 -> Fos/Jun (phosphorylation)
Fos/Jun => 119812596 [CCL2]/119812726 [CCL2]; Icam1
Rac1/119814535 [RAC1] -> Map2k4/Map2k7; Map2k3/Map2k6
Olr1 -> Rock2
Olr1 --- Arhgef1
Olr1 -> Mapk9/Mapk10/Mapk8; Prkca; the complex of Rac1/119814535 [RAC1] + Nox1/Cybb + 119802000 [CYBA] + Ncf1 + Ncf2 + Ncf4 (indirect effect)
Arhgef1 -> 119810622 [MMP1]; Rhoa/119807840 [RHOA]
119810622 [MMP1] -> Rhoa/119807840 [RHOA]
Rhoa/119807840 [RHOA] -> Rock2
Rock2 -| Nos3 (phosphorylation)
Prkca -> Pou2f3/Pou2f2/Pou2f1 (indirect effect)
Pou2f3/Pou2f2/Pou2f1 => Olr1; Cd40; Cd40lg
Pou2f3/Pou2f2/Pou2f1 =| 119808952 [CYP1A1] group (119808952 [CYP1A1], 119816658 [CYP2J], 119816659 [CYP2J], 119816660 [CYP2J], 119816661 [CYP2J], 119816663 [CYP2J], 119816664 [CYP2J], 119816666 [CYP2J], 119816978 [CYP2J])
Mapk9/Mapk10/Mapk8 -| Sod2 (indirect effect)
Pik3cb group (Pik3cb, Pik3cd, Pik3ca, Pik3r1, Pik3r2, 119817743 [PIK3R1_2_3]) -> Phosphatidylinositol-3,4,5-trisphosphate
Phosphatidylinositol-3,4,5-trisphosphate -> Akt1/Akt2/Akt3
Akt1/Akt2/Akt3 -> Bcl2l1; Bcl2
Akt1/Akt2/Akt3 -> Nos3 (phosphorylation)
Akt1/Akt2/Akt3 -| Bax; Bad (phosphorylation)
Hspd1 group (Hspd1, Hspa8, Hspa6, Hspa2, Hspa4, Hsp90aa1, Hsp90ab1, Hsp90b1, 119806876 [groEL], 119808171 [HSPA1_6_8], 119816023 [HSPA1_6_8], 119822472 [HSPA1_6_8], 119822473 [HSPA1_6_8], 119822478 [HSPA1_6_8], 119822758 [HSPA1_6_8], 119826334 [HSPA1_6_8], 119804726 [HSP90A], 119826175 [HSP90A]) -> Tlr2
Tlr2 -> the complex of Myd88 + Tirap
Ncf1 -> Hydrogen peroxide/Superoxide (indirect effect)
Lbp --- Cd14
Cd14 -> Tlr4
Tlr4 -> the complex of Myd88 + Tirap; Ticam2
Ticam2 -> Ticam1
Ticam1 -> the complex of Traf3 + Mib1/Mib2
the complex of Traf3 + Mib1/Mib2 -> Tank/119821180 [TANK]
Tank/119821180 [TANK] -> the complex of Tbk1 + Ikbke
the complex of Tbk1 + Ikbke -> Irf7; Irf3 (phosphorylation)
Irf7 => Ifnb1 group (Ifnb1, 119805874 [IFNA], 119805875 [IFNA], 119805877 [IFNA], 119805879 [IFNA], 119805881 [IFNA], 119805882 [IFNA], 119805887 [IFNA], 119805888 [IFNA], 119805889 [IFNA], 119805892 [IFNA], 119817047 [IFNA], 119817048 [IFNA], 119817051 [IFNA], 119817054 [IFNA], 119817055 [IFNA], 119817056 [IFNA], 119817057 [IFNA], 119817059 [IFNA], 119817275 [IFNA], 121677052 [IFNA], 121677053 [IFNA], 121677054 [IFNA], 119817276 [IFNB])
Irf3 => Ifnb1 group
Ly96 --- Tlr4
Myd88 -> the complex of Irak1 + Traf6 + Irak4
Traf6 -> the complex of Map3k7 + Tab1 + Tab2
Map3k7 -> Chuk/Ikbkb/Ikbkg; Map2k3/Map2k6; Map2k4/Map2k7 (phosphorylation)
Chuk/Ikbkb/Ikbkg phosphorylates Nfkbia
Nfkb1/Rela => Sele; Selp; Icam1; Vcam1; 119812596 [CCL2]/119812726 [CCL2]; Mmp9/119810622 [MMP1]/119810022 [MMP3]; Fas; Il1b; Il6; Tnf
Cd36 --- Lyn
Lyn -> Ptk2; Vav3/Vav1/Vav2
Vav3/Vav1/Vav2 -> Rac1/119814535 [RAC1]
Rac1/119814535 [RAC1] -> the complex of Nox1/Cybb + 119802000 [CYBA] + Ncf1 + Ncf2 + Ncf4
the complex of Pparg + Rxra/Rxrb/Rxrg => Cd36; Pparg
Tlr2/Tlr4/Tlr6 -> the complex of Myd88 + Tirap
Tlr2/Tlr4/Tlr6 -> Mapk3/Mapk1 (indirect effect)
Mapk3/Mapk1 -> Rap1a/Rap1b (indirect effect)
Rap1a/Rap1b -> Rac1/119814535 [RAC1]
Olr1 -> the complex of Nox1/Cybb + 119802000 [CYBA] + Ncf1 + Ncf2 + Ncf4 (indirect effect)
119802000 [CYBA] -> Hydrogen peroxide/Superoxide
Hydrogen peroxide/Superoxide -> Nfkb1/Rela (indirect effect)
Nfkb1/Rela => Ccl5; 119812410 [CCL3]/119812946 [CCL3]/119812982 [CCL3]; 119816212 [CXCL1_2_3]/119816216 [CXCL1_2_3]; Il12a/Il12b; Nlrp3; 119810589 [IL18]/119810590 [IL18]; Olr1
Myd88 -> the complex of Irak1 + Traf6 + Irak4
Calcium cation -> Camk2g group (Camk2g, Camk2d, Camk2b, Camk2a)
Camk2g group -> Hydrogen peroxide (indirect effect)
Traf6 -> the complex of Map3k7 + Tab1 + Tab2
the complex of Map3k7 + Tab1 + Tab2 -> Chuk/Ikbkb/Ikbkg (phosphorylation)
Nfkbia -+- Nfkb1/Rela
Hspa5 -| Atf6; Eif2ak3; Ern1
Ern1 -> Traf2
Traf2 -> Map3k7; Map3k5; Xbp1
Map3k5 -> Mapk9/Mapk10/Mapk8 (phosphorylation)
Map3k7 -> Nfkb1/Rela (indirect effect)
Eif2ak3 -> Eif2s1
Eif2s1 -> Atf4
Atf4 => Ddit3
Ddit3 => Ero1a
Ero1a -> Itpr1 (indirect effect)
Nlrp3 --- 119826297 [PYCARD]
119826297 [PYCARD] --- 119809530 [CASP1]
119809530 [CASP1] -> 119809530 [CASP1]
119809530 [CASP1] -> Il1b; 119810589 [IL18]/119810590 [IL18]
Tnfsf10 -> 119799946 [TNFRSF10A_B]
119799946 [TNFRSF10A_B] -> Casp8 (indirect effect)
Casp8 -> Bid; Casp6; Casp3; Casp7
Vldlr -> Pik3cb group
Phosphatidylinositol-3,4,5-trisphosphate -> Pdpk1; Plcb2 group (Plcb2, Plcb1, Plcb4, Plcb3, Plcg1)
Plcb2 group -> D-myo-Inositol 1,4,5-trisphosphate
Pdpk1 -> Akt1/Akt2/Akt3
Akt1/Akt2/Akt3 -| Gsk3b (phosphorylation)
Gsk3b -| Nfatc1/Nfatc2/Nfatc3 (phosphorylation)
Calcium cation --- Calm2 group (Calm2, Calml4, Calml3, Calm1, Calm3, 119809106 [CALM], 119815477 [CALM], 119817552 [CALM])
Calm2 group -> Ppp3cb group (Ppp3cb, Ppp3cc, Ppp3ca, Ppp3r1, Ppp3r2)
Ppp3cb group -> Nfatc1/Nfatc2/Nfatc3 (dephosphorylation)
Tnf -> Tnfrsf1a
Tnfrsf1a -> Casp8 (indirect effect)
Faslg -> Fas
Fas -> Casp8 (indirect effect)
Olr1 -| Bcl2 (indirect effect)
Olr1 => Bax (indirect effect)
Bcl2 -| Bax
119807481 [CYC] group (119807481 [CYC], 119807948 [CYC], 119812378 [CYC], 119812503 [CYC], 119819008 [CYC], 119827640 [CYC]) -> Casp9
119807481 [CYC] group --- Apaf1
Casp9 -> Casp6; Casp3; Casp7

## Genes
Pik3cb (119810503): phosphatidylinositol 4,5-bisphosphate 3-kinase catalytic subunit beta isoform isoform X1 [K00922; EC 2.7.1.153]
Pik3cd (119816315): phosphatidylinositol 4,5-bisphosphate 3-kinase catalytic subunit delta isoform isoform X1 [K00922; EC 2.7.1.153]
Pik3ca (119826317): LOW QUALITY PROTEIN: phosphatidylinositol 4,5-bisphosphate 3-kinase catalytic subunit alpha isoform [K00922; EC 2.7.1.153]
Plcg1 (119814207): 1-phosphatidylinositol 4,5-bisphosphate phosphodiesterase gamma-1 isoform X1 [K01116; EC 3.1.4.11]
119809530: caspase-1-like [K01370; EC 3.4.22.36]
119810622: interstitial collagenase A-like [K01388; EC 3.4.24.7]
119810022: stromelysin-1 [K01394; EC 3.4.24.17]
Mmp9 (119815014): matrix metalloproteinase-9 [K01403; EC 3.4.24.35]
Apaf1 (119803346): apoptotic protease-activating factor 1 [K02084]
Bad (119820525): bcl2-associated agonist of cell death isoform X1 [K02158]
Bax (119802627): apoptosis regulator BAX isoform X1 [K02159]
Bcl2 (119827718): apoptosis regulator Bcl-2 [K02161]
Calm2 (119808332): calmodulin-2 [K02183]
Calml4 (119808754): calmodulin-like protein 4 [K02183]
119809106: calmodulin-1 [K02183]
119815477: calmodulin-1 [K02183]
Calml3 (119817551): calmodulin-like protein 3 [K02183]
119817552: calmodulin-4-like [K02183]
Calm1 (119818370): calmodulin-1 [K02183]
Calm3 (119821021): calmodulin-3 [K02183]
Casp3 (119812861): caspase-3 [K02187; EC 3.4.22.56]
Nfkb1 (119801102): nuclear factor NF-kappa-B p105 subunit isoform X1 [K02580]
Pik3r1 (119808979): phosphatidylinositol 3-kinase regulatory subunit alpha isoform X1 [K02649]
Pik3r2 (119812102): phosphatidylinositol 3-kinase regulatory subunit beta [K02649]
119817743: phosphoinositide-3-kinase regulatory subunit alpha/beta/delta [K02649]
Prkca (119812144): protein kinase C alpha type [K02677; EC 2.7.11.13]
Hras (119800249): GTPase HRas isoform X1 [K02833]
Gsk3b (119824224): LOW QUALITY PROTEIN: glycogen synthase kinase-3 beta [K03083; EC 2.7.11.26]
Tnf (119822506): tumor necrosis factor [K03156]
Tnfrsf1a (119808154): tumor necrosis factor receptor superfamily member 1A isoform X1 [K03158]
Cd40 (119814659): tumor necrosis factor receptor superfamily member 5 [K03160]
Cd40lg (119805423): CD40 ligand [K03161]
Traf2 (119818726): TNF receptor-associated factor 2 isoform X1 [K03173; EC 2.3.2.27]
Traf3 (119818887): TNF receptor-associated factor 3 isoform X1 [K03174]
Traf6 (119814858): TNF receptor-associated factor 6 [K03175; EC 2.3.2.27]
Eif2s1 (119818610): eukaryotic translation initiation factor 2 subunit 1 [K03237]
119808171: heat shock cognate 71 kDa protein-like [K03283]
Hspa8 (119809148): heat shock cognate 71 kDa protein [K03283]
119816023: heat shock cognate 71 kDa protein-like [K03283]
119822472: heat shock 70 kDa protein 1A [K03283]
119822473: heat shock 70 kDa protein 1-like [K03283]
119822478: heat shock 70 kDa protein 1A [K03283]
119822758: heat shock cognate 71 kDa protein-like [K03283]
119826334: heat shock cognate 71 kDa protein-like [K03283]
Hspa6 (119827066): LOW QUALITY PROTEIN: heat shock 70 kDa protein 6 [K03283]
Hspd1 (119804000): chaperonin GroEL [K04077; EC 5.6.1.7]
119806876: chaperonin GroEL [K04077; EC 5.6.1.7]
119804726: heat shock protein HSP 90-alpha-like [K04079]
Hsp90aa1 (119819465): heat shock protein HSP 90-alpha [K04079]
Hsp90ab1 (119823256): heat shock protein HSP 90-beta [K04079]
119826175: heat shock protein HSP 90-beta-like [K04079]
Ppp3cb (119800012): serine/threonine-protein phosphatase 2B catalytic subunit beta isoform isoform X1 [K04348; EC 3.1.3.16]
Ppp3cc (119800123): serine/threonine-protein phosphatase 2B catalytic subunit gamma isoform isoform X1 [K04348; EC 3.1.3.16]
Ppp3ca (119800939): serine/threonine-protein phosphatase 2B catalytic subunit alpha isoform [K04348; EC 3.1.3.16]
Rap1a (119800929): ras-related protein Rap-1A [K04353]
Mapk3 (119813356): mitogen-activated protein kinase 3 [K04371; EC 2.7.11.24]
Mapk1 (119824680): mitogen-activated protein kinase 1 [K04371; EC 2.7.11.24]
Atf4 (119822546): cyclic AMP-dependent transcription factor ATF-4 [K04374]
Fos (119819161): proto-oncogene c-Fos [K04379]
Faslg (119827881): tumor necrosis factor ligand superfamily member 6 [K04389]
Fas (119804936): tumor necrosis factor receptor superfamily member 6 [K04390]
Cd14 (119814846): monocyte differentiation antigen CD14 [K04391]
119814535: Ras-related C3 botulinum toxin substrate 1 [K04392]
Rac1 (119824999): ras-related C3 botulinum toxin substrate 1 isoform X1 [K04392]
119806427: cell division control protein 42 homolog [K04393]
Cdc42 (119816496): cell division control protein 42 homolog [K04393]
Casp6 (119801338): caspase-6 isoform X1 [K04396; EC 3.4.22.59]
Casp7 (119804312): caspase-7 isoform X1 [K04397; EC 3.4.22.60]
Casp8 (119803862): caspase-8 [K04398; EC 3.4.22.61]
Casp9 (119817619): caspase-9 [K04399; EC 3.4.22.62]
Tab1 (119822536): TGF-beta-activated kinase 1 and MAP3K7-binding protein 1 [K04403]
Tab2 (119820349): TGF-beta-activated kinase 1 and MAP3K7-binding protein 2 [K04404]
Map3k5 (119820587): mitogen-activated protein kinase kinase kinase 5 [K04426; EC 2.7.11.25]
Map3k7 (119826355): mitogen-activated protein kinase kinase kinase 7 isoform X1 [K04427; EC 2.7.11.25]
Map2k4 (119813036): dual specificity mitogen-activated protein kinase kinase 4 isoform X1 [K04430; EC 2.7.12.2]
Map2k7 (119824883): dual specificity mitogen-activated protein kinase kinase 7 isoform X1 [K04431; EC 2.7.12.2]
Map2k3 (119813155): dual specificity mitogen-activated protein kinase kinase 3 [K04432; EC 2.7.12.2]
Map2k6 (119812035): dual specificity mitogen-activated protein kinase kinase 6 isoform X1 [K04433; EC 2.7.12.2]
Mapk9 (119811270): LOW QUALITY PROTEIN: mitogen-activated protein kinase 9 [K04440; EC 2.7.11.24]
Mapk10 (119813574): mitogen-activated protein kinase 10 [K04440; EC 2.7.11.24]
Mapk8 (119827427): mitogen-activated protein kinase 8 isoform X1 [K04440; EC 2.7.11.24]
Mapk11 (119822988): mitogen-activated protein kinase 11 [K04441; EC 2.7.11.24]
Mapk12 (119823276): mitogen-activated protein kinase 12 [K04441; EC 2.7.11.24]
Mapk13 (119823839): mitogen-activated protein kinase 13 isoform X1 [K04441; EC 2.7.11.24]
Mapk14 (119823840): mitogen-activated protein kinase 14 isoform X1 [K04441; EC 2.7.11.24]
Nfatc1 (119814795): nuclear factor of activated T-cells, cytoplasmic 1 isoform X1 [K04446]
Jak2 (119822265): tyrosine-protein kinase JAK2 isoform X1 [K04447; EC 2.7.10.2]
Jun (119816694): transcription factor AP-1 [K04448]
Tp53 (119813419): cellular tumor antigen p53 [K04451]
119818608: cellular tumor antigen p53-like [K04451]
Ddit3 (119803285): DNA damage-inducible transcript 3 protein [K04452]
Akt1 (119818643): RAC-alpha serine/threonine-protein kinase isoform X1 [K04456; EC 2.7.11.1]
Akt2 (119820487): RAC-beta serine/threonine-protein kinase [K04456; EC 2.7.11.1]
Akt3 (119827246): RAC-gamma serine/threonine-protein kinase isoform X1 [K04456; EC 2.7.11.1]
Chuk (119816335): inhibitor of nuclear factor kappa-B kinase subunit alpha isoform X1 [K04467; EC 2.7.11.10]
119807840: Ras homolog gene family, member A [K04513]
Rhoa (119810493): transforming protein RhoA [K04513]
Camk2g (119800462): calcium/calmodulin-dependent protein kinase type II subunit gamma isoform X1 [K04515; EC 2.7.11.17]
Camk2d (119800784): calcium/calmodulin-dependent protein kinase type II subunit delta isoform X1 [K04515; EC 2.7.11.17]
Camk2b (119808786): calcium/calmodulin-dependent protein kinase type II subunit beta isoform X1 [K04515; EC 2.7.11.17]
Camk2a (119814221): calcium/calmodulin-dependent protein kinase type II subunit alpha isoform X1 [K04515; EC 2.7.11.17]
Il1b (119814887): interleukin-1 beta [K04519]
Sod2 (119821107): superoxide dismutase [Mn], mitochondrial [K04564; EC 1.15.1.1]
Bcl2l1 (119815691): bcl-2-like protein 1 [K04570]
Stat3 (119811206): signal transducer and activator of transcription 3 isoform X1 [K04692]
Tnfsf10 (119826387): tumor necrosis factor ligand superfamily member 10 [K04721]
119799946: tumor necrosis factor receptor superfamily member 10A/B [K04722]
Bid (119806482): BH3-interacting domain death agonist [K04726]
Myd88 (119809015): myeloid differentiation primary response protein MyD88 [K04729]
Irak1 (119805097): interleukin-1 receptor-associated kinase 1 isoform X1 [K04730; EC 2.7.11.1]
Irak4 (119822715): interleukin-1 receptor-associated kinase 4 [K04733; EC 2.7.11.1]
Nfkbia (119818958): NF-kappa-B inhibitor alpha [K04734]
Rela (119803437): transcription factor p65 isoform X1 [K04735]
Itpr1 (119806390): inositol 1,4,5-trisphosphate receptor type 1 isoform X1 [K04958]
Lbp (119815007): lipopolysaccharide-binding protein [K05399]
Ly96 (119826366): lymphocyte antigen 96 [K05400]
Tirap (119809859): toll/interleukin-1 receptor domain-containing adapter protein [K05403]
Il6 (119808459): interleukin-6 [K05405]
Il12a (119826750): interleukin-12 subunit alpha [K05406]
119812410: C-C motif chemokine 3 [K05408]
119812946: C-C motif chemokine 3 [K05408]
119812982: C-C motif chemokine 3 [K05408]
Ticam2 (119814609): TRIF-related adaptor molecule [K05409]
Tbk1 (119803361): serine/threonine-protein kinase TBK1 [K05410; EC 2.7.11.10]
Irf3 (119802528): interferon regulatory factor 3 isoform X1 [K05411]
119805874: interferon alpha [K05414]
119805875: interferon alpha [K05414]
119805877: interferon alpha [K05414]
119805879: interferon alpha [K05414]
119805881: interferon alpha [K05414]
119805882: interferon alpha [K05414]
119805887: interferon alpha [K05414]
119805888: interferon alpha [K05414]
119805889: interferon alpha [K05414]
119805892: interferon alpha [K05414]
119817047: interferon alpha [K05414]
119817048: interferon alpha [K05414]
119817051: interferon alpha [K05414]
119817054: interferon alpha [K05414]
119817055: interferon alpha [K05414]
119817056: interferon alpha [K05414]
119817057: interferon alpha [K05414]
119817059: interferon alpha [K05414]
119817275: interferon alpha [K05414]
121677052: interferon alpha [K05414]
121677053: interferon alpha [K05414]
121677054: interferon alpha [K05414]
Ifnb1 (119816165): LOW QUALITY PROTEIN: interferon beta [K05415]
119817276: interferon beta [K05415]
Il12b (119811033): interleukin-12 subunit beta [K05425]
119810589: interleukin 18 [K05482]
119810590: interleukin 18 [K05482]
119816212: C-X-C motif chemokine 1/2/3 [K05505]
119816216: C-X-C motif chemokine 1/2/3 [K05505]
Nfe2l2 (119818805): nuclear factor erythroid 2-related factor 2 [K05638]
Abca1 (119826167): ATP-binding cassette, subfamily A (ABC1), member 1 [K05641]
Abcg1 (119822718): ATP-binding cassette, subfamily G (WHITE), member 1 [K05679]
Src (119814345): proto-oncogene tyrosine-protein kinase Src [K05704; EC 2.7.10.2]
Ptk2 (119823930): focal adhesion kinase 1 isoform X1 [K05725; EC 2.7.10.2]
Vav3 (119800879): guanine nucleotide exchange factor VAV3 [K05730]
Vav1 (119812605): proto-oncogene vav [K05730]
Vav2 (119818632): guanine nucleotide exchange factor VAV2 isoform X1 [K05730]
Ticam1 (119804058): TIR domain-containing adapter molecule 1 [K05842]
Lyn (119826164): tyrosine-protein kinase Lyn isoform X1 [K05854; EC 2.7.10.2]
Plcb2 (119814344): 1-phosphatidylinositol 4,5-bisphosphate phosphodiesterase beta-2 isoform X1 [K05858; EC 3.1.4.11]
Plcb1 (119814366): 1-phosphatidylinositol 4,5-bisphosphate phosphodiesterase beta-1 isoform X1 [K05858; EC 3.1.4.11]
Plcb4 (119814933): 1-phosphatidylinositol 4,5-bisphosphate phosphodiesterase beta-4 [K05858; EC 3.1.4.11]
Plcb3 (119824882): 1-phosphatidylinositol 4,5-bisphosphate phosphodiesterase beta-3 [K05858; EC 3.1.4.11]
Cd36 (119803986): platelet glycoprotein 4 [K06259]
Ppp3r1 (119823004): calcineurin subunit B type 1 [K06268]
Ppp3r2 (119826596): calcineurin subunit B type 2 [K06268]
Pdpk1 (119813044): 3-phosphoinositide-dependent protein kinase 1 [K06276; EC 2.7.11.1]
Icam1 (119810539): intercellular adhesion molecule 1 [K06490]
Sele (119827656): E-selectin [K06494]
Selp (119827120): selectin, platelet [K06496]
Vcam1 (119801321): vascular cell adhesion protein 1 [K06527]
Ikbkb (119812324): inhibitor of nuclear factor kappa-B kinase subunit beta [K07209; EC 2.7.11.10]
Ikbkg (119804668): NF-kappa-B essential modulator isoform X1 [K07210]
Ikbke (119827931): inhibitor of nuclear factor kappa-B kinase subunit epsilon isoform X1 [K07211; EC 2.7.11.10]
119808952: cytochrome P450 1A1 [K07408; EC 1.14.14.1]
119816658: cytochrome P450 2J3-like isoform X1 [K07418; EC 1.14.14.1, 1.14.14.73, 1.14.14.74, 1.14.14.75]
119816659: cytochrome P450 2J3-like isoform X1 [K07418; EC 1.14.14.1, 1.14.14.73, 1.14.14.74, 1.14.14.75]
119816660: cytochrome P450 2J4-like isoform X1 [K07418; EC 1.14.14.1, 1.14.14.73, 1.14.14.74, 1.14.14.75]
119816661: cytochrome P450 2J4 isoform X1 [K07418; EC 1.14.14.1, 1.14.14.73, 1.14.14.74, 1.14.14.75]
119816663: cytochrome P450 2J4-like [K07418; EC 1.14.14.1, 1.14.14.73, 1.14.14.74, 1.14.14.75]
119816664: cytochrome P450 2J3 isoform X1 [K07418; EC 1.14.14.1, 1.14.14.73, 1.14.14.74, 1.14.14.75]
119816666: cytochrome P450 2J4-like [K07418; EC 1.14.14.1, 1.14.14.73, 1.14.14.74, 1.14.14.75]
119816978: cytochrome P450 2J3-like isoform X1 [K07418; EC 1.14.14.1, 1.14.14.73, 1.14.14.74, 1.14.14.75]
119804230: GTPase KRas [K07827]
Kras (119806318): GTPase KRas isoform X1 [K07827]
Nras (119801497): GTPase NRas [K07828]
Rap1b (119803252): ras-related protein Rap-1b [K07836]
Nox1 (119805194): NADPH oxidase 1 [K08008]
119802000: cytochrome b-245, alpha polypeptide [K08009]
Ncf2 (119827668): neutrophil cytosol factor 2 isoform X1 [K08010]
Ncf1 (119825197): LOW QUALITY PROTEIN: neutrophil cytosol factor 1 [K08011]
Ncf4 (119824015): neutrophil cytosol factor 4 [K08012]
Rxra (119818907): retinoic acid receptor RXR-alpha isoform X1 [K08524]
Rxrb (119822749): retinoic acid receptor RXR-beta isoform X3 [K08525]
Rxrg (119827442): retinoic acid receptor RXR-gamma isoform X1 [K08526]
Pparg (119807937): peroxisome proliferator-activated receptor gamma isoform X1 [K08530]
119807481: cytochrome c [K08738]
119807948: cytochrome c [K08738]
119812378: cytochrome c [K08738]
119812503: cytochrome c [K08738]
119819008: cytochrome c [K08738]
119827640: cytochrome c [K08738]
Apoa1 (119808819): apolipoprotein A-I [K08757]
Apoa4 (119808817): apolipoprotein A-IV [K08760]
Olr1 (119808315): oxidised low-density lipoprotein receptor 1 [K08763]
Ern1 (119812025): serine/threonine-protein kinase/endoribonuclease IRE1 [K08852; EC 2.7.11.1, 3.1.26.-]
Eif2ak3 (119808167): eukaryotic translation initiation factor 2-alpha kinase 3 [K08860; EC 2.7.11.1]
Xbp1 (119811524): LOW QUALITY PROTEIN: X-box-binding protein 1 [K09027]
Atf6 (119827727): cyclic AMP-dependent transcription factor ATF-6 alpha [K09054]
Pou2f3 (119810431): POU domain transcription factor, class 2 [K09364]
Pou2f2 (119820677): POU domain transcription factor, class 2 [K09364]
Pou2f1 (119827342): POU domain transcription factor, class 2 [K09364]
Irf7 (119821228): interferon regulatory factor 7 isoform X1 [K09447]
Hsp90b1 (119803322): LOW QUALITY PROTEIN: endoplasmin [K09487]
Hspa4 (119811770): heat shock 70 kDa protein 4 [K09489]
Hspa5 (119818639): endoplasmic reticulum chaperone BiP [K09490; EC 5.6.1.10]
Tlr2 (119826466): toll-like receptor 2 [K10159]
Tlr4 (119818005): toll-like receptor 4 [K10160]
Tlr6 (119818704): toll-like receptor 6 [K10169]
Mib1 (119814269): LOW QUALITY PROTEIN: E3 ubiquitin-protein ligase MIB1 [K10645; EC 2.3.2.27]
Mib2 (119817630): E3 ubiquitin-protein ligase MIB2 isoform X1 [K10645; EC 2.3.2.27]
Ero1a (119799995): ERO1-like protein alpha [K10950; EC 1.8.4.-]
Arhgef1 (119821084): rho guanine nucleotide exchange factor 1 isoform X1 [K12330]
Ldlr (119809008): low-density lipoprotein receptor [K12473]
Ccl5 (119811677): C-C motif chemokine 5 [K12499]
Tank (119819470): TRAF family member-associated NF-kappa-B activator isoform X1 [K12650]
119821180: TRAF family member-associated NF-kappa-B activator [K12650]
119826297: apoptosis-associated speck-like protein containing a CARD [K12799]
Nlrp3 (119812354): NACHT, LRR and PYD domains-containing protein 3 isoform X1 [K12800]
Nos3 (119807052): LOW QUALITY PROTEIN: nitric oxide synthase, endothelial [K13242; EC 1.14.13.39]
Apob (119806586): apolipoprotein B [K14462]
119812596: C-C motif chemokine 2 [K14624]
119812726: C-C motif chemokine 2 [K14624]
Nfatc2 (119815528): nuclear factor of activated T-cells, cytoplasmic 2 isoform X1 [K17332]
Nfatc3 (119801672): nuclear factor of activated T-cells, cytoplasmic 3 isoform X1 [K17333]
Rock2 (119807701): rho-associated protein kinase 2 isoform X1 [K17388; EC 2.7.11.39]
Ager (119822474): advanced glycosylation end product-specific receptor isoform X1 [K19722]
Vldlr (119812625): very low-density lipoprotein receptor isoform X1 [K20053]
Cybb (119805427): NADPH oxidase 2 [K21421; EC 1.-.-.-]
Hspa2 (119819168): heat shock-related 70 kDa protein 2 [K26598]

Name of this pathway: Lipid and atherosclerosis - Arvicola amphibius (Eurasian water vole)
KEGG pathway aamp05417
Class: Human Diseases > Cardiovascular disease

Atherosclerosis is a chronic inflammatory disease marked by a narrowing of the arteries from lipid-rich plaques present within the walls of arterial blood vessels. It represents the root cause of the majority of cardiovascular diseases (CVDs) and their complications, including conditions such as coronary artery disease, myocardial infarction and stroke.  An elevated level of low density lipoprotein (LDL) cholesterol constitutes a major risk factor for genesis of atherosclerosis. LDL can accumulate within the blood vessel wall and undergo modification by oxidation. Oxidized LDL (oxLDL) leads to endothelial dysfunction leading to expression of adhesion molecules and recruitment of monocyte in subendothelial space. The monocytes proliferate, differentiate into macrophages, and take up the lipoproteins, forming cholesterol-engorged "foam cells." With the time, the foam cells die, leaving a 'necrotic core' of crystalline cholesterol and cell debris. Smooth muscle cells proliferate and migrate into the region, laying down a protective cap over the lesion. Lectin-like oxidized low-density lipoprotein receptor-1 (LOX-1), which mediates the recognition and internalization of oxLDL, is involved in all of these events critical in the pathogenesis of atherosclerosis.
